Organism: Serinibacter salmoneus. Proteins placed by automatic annotation (unreviewed entries).

Member: cytochrome-c oxidase (EC 7.1.1.9). Genes: ATL40_1067 (A0A2A9CYM9)
  4 Fe(II)-[cytochrome c] + O2 + 8 H(+)(in) = 4 Fe(III)-[cytochrome c] + 2 H2O + 4 H(+)(out) [RHEA:11436]

Pathway: oxidative phosphorylation (energy metabolism) in Serinibacter salmoneus.
